Gut microbiome atlas model msp_0873: Ubiquinone and other terpenoid-quinone biosynthesis
Organism: Olsenella sp. Marseille-P2300 (metagenomic species pangenome msp_0873)
3 reactions.
The model file names no subsystems; reactions are grouped by the subsystem or pathway that their identifiers have in BiGG, VMH, KEGG or MetaCyc, so a group may be only a fragment of its pathway.

- 2-Oxoglutarate + L-Tyrosine <-> L-Glutamate + p-hydroxyphenylpyruvate in the cytosol. L-Tyrosine:2-oxoglutarate aminotransferase (EC 2.6.1.1, 2.6.1.1, 2.6.1.9, 2.6.1.5, 2.6.1.57, 2.6.1.9), no gene assigned.
- SHCHC -> H2O + Succinylbenzoate in the cytosol. O-succinylbenzoate-CoA synthase (EC 4.2.1.-, 4.2.1.113), no gene assigned.
- 2-Oxoglutarate + H+ + Isochorismate -> CO2 + 2-Succinyl-5-enolpyruvyl-6-hydroxy-3-cyclohexene-1-carboxylate in the cytosol. 2-succinyl-5-enolpyruvyl-6-hydroxy-3-cyclohexene-1-carboxylate (EC 2.2.1.9), no gene assigned.